L-methionine biosynthesis via salvage pathway in Penicillium freii

Class: Amino-acid biosynthesis. Proteins placed by automatic annotation (unreviewed entries).

Sub-pathway: S-methyl-5-thio-alpha-D-ribose 1-phosphate from S-methyl-5'-thioadenosine (phosphorylase route)
Step 1 of 1: S-methyl-5'-thioadenosine phosphorylase (EC 2.4.2.28). Genes: ACN42_g10221 (A0A117NL12)
  S-methyl-5'-thioadenosine + phosphate = 5-(methylsulfanyl)-alpha-D-ribose 1-phosphate + adenine [RHEA:11852]

Sub-pathway: L-methionine from S-methyl-5-thio-alpha-D-ribose 1-phosphate
Step 1 of 6: S-methyl-5-thioribose-1-phosphate isomerase (EC 5.3.1.23). Genes: mri1 (ACN42_g1056, A0A117NRR6)
  5-(methylsulfanyl)-alpha-D-ribose 1-phosphate = 5-(methylsulfanyl)-D-ribulose 1-phosphate [RHEA:19989]
Step 2 of 6: methylthioribulose 1-phosphate dehydratase (EC 4.2.1.109). Genes: MDE1 (ACN42_g5864, A0A101MIJ5)
  5-(methylsulfanyl)-D-ribulose 1-phosphate = 5-methylsulfanyl-2,3-dioxopentyl phosphate + H2O [RHEA:15549]
Step 5 of 6: acireductone dioxygenase (Fe(2+)-requiring) (EC 1.13.11.54); acireductone dioxygenase (Ni(2+)-requiring) (EC 1.13.11.53). Genes: ADI1 (ACN42_g5666, A0A117NNW1)
  1,2-dihydroxy-5-(methylsulfanyl)pent-1-en-3-one + O2 = 4-methylsulfanyl-2-oxobutanoate + formate + 2 H(+) [RHEA:24504]
  1,2-dihydroxy-5-(methylsulfanyl)pent-1-en-3-one + O2 = 3-(methylsulfanyl)propanoate + CO + formate + 2 H(+) [RHEA:14161]
